Pathway: T cell receptor signaling pathway - Marmota marmota marmota (Alpine marmot)
KEGG pathway mmma04660
Organism: Marmota marmota marmota (Alpine marmot) (Eukaryotes > Animals > Mammals > Rodents)
Derived from the reference map by orthology, which does not show that the pathway is active here.
Class: Organismal Systems > Immune system

Activation of T lymphocytes is a key event for an efficient response of the immune system. It requires the involvement of the T-cell receptor (TCR) as well as costimulatory molecules such as CD28. Engagement of these receptors through the interaction with a foreign antigen associated with major histocompatibility complex molecules and CD28 counter-receptors B7.1/B7.2, respectively, results in a series of signaling cascades. These cascades comprise an array of protein-tyrosine kinases, phosphatases, GTP-binding proteins and adaptor proteins that regulate generic and specialised functions, leading to T-cell proliferation, cytokine production and differentiation into effector cells.

[Interactions and regulation (reference wiring, genes placed by orthology)]
- Ptprc activates Lck and Fyn by dephosphorylation.
- Fyn activates Lck and 107154120 [ZAP70] by phosphorylation.
- Lck activates 107154120 [ZAP70] by phosphorylation.
- 107154120 [ZAP70] binds Cd247 and Dlg1.
- 107154120 [ZAP70] activates Mapk14 group (Mapk14, Mapk13, 107134469 [P38], 107134485 [P38], 107160230 [P38]), Lat and Lcp2 by phosphorylation.
- Cd247 binds Fyn (phosphorylation).
- Dlg1 binds Mapk14 group.
- Mapk14 group indirectly activates Nfatc2/Nfatc1/Nfatc3.
- Nfatc2/Nfatc1/Nfatc3 induces expression of Il2, Il4, Il5, Il10, Ifng, Csf2, Tnf and Cdk4.
- Lat binds Grap2.
- Grap2 binds Lcp2.
- Cd4/Cd8a/Cd8b binds Lck.
- 107145811 [CD3E] binds Fyn (phosphorylation).
- Cblb inhibits Lck and Fyn by ubiquitination.
- Cblb inhibits 107154120 [ZAP70] by ubiquitination.
- Nck1/Nck2 binds Lcp2.
- Nck1/Nck2 activates Pak1 group (Pak1, Pak2, Pak3, Pak5, Pak6, 107154287 [PAK2]) by phosphorylation.
- Grb2 binds Lat.
- Grb2 activates Sos1/Sos2.
- Sos1/Sos2 activates Rasgrp1.
- Rasgrp1 activates Hras/Kras/Nras.
- Hras/Kras/Nras acts indirectly on Fos/Jun.
- Hras/Kras/Nras activates Raf1.
- Raf1 activates Map2k1/Map2k2 by phosphorylation.
- Map2k1/Map2k2 activates Mapk3/Mapk1 by phosphorylation.
- Mapk3/Mapk1 activates Fos/Jun by phosphorylation.
- Fos/Jun induces expression of Il2, Il4, Il5, Il10, Ifng, Csf2, Tnf and Cdk4.
- Itk/Tec binds Lcp2.
- Itk/Tec activates Vav3/Vav1/Vav2 and Plcg1 by phosphorylation.
- Vav3/Vav1/Vav2 binds Lcp2.
- Vav3/Vav1/Vav2 activates Cdc42 group (Cdc42, Rhoa, 107142324 [RHOA], 107153326 [RHOA]).
- Plcg1 binds Lcp2 and Lat.
- Plcg1 is linked to Prkcq and Rasgrp1 via Diacylglycerol.
- Plcg1 activates D-myo-Inositol 1,4,5-trisphosphate.
- Prkcq activates Map3k7.
- Prkcq activates Card11 by phosphorylation.
- Map3k7 activates Ikbkb by phosphorylation.
- Ikbkb phosphorylates Nfkbib/Nfkbia/Nfkbie.
- Nfkbib/Nfkbia/Nfkbie dissociates from Nfkb1/Rela.
- Nfkb1/Rela induces expression of Il2, Il4, Il5, Il10, Ifng, Csf2, Tnf and Cdk4.
- Calcium cation activates Ppp3ca group (Ppp3ca, Ppp3cc, Ppp3cb, Ppp3r1, Ppp3r2).
- Ppp3ca group activates Nfatc2/Nfatc1/Nfatc3 by dephosphorylation.
- Ptpn6/Ptpn11/107136763 [PTPN11] binds Pdcd1 and Ctla4.
- Ptpn6/Ptpn11/107136763 [PTPN11] inhibits 107154120 [ZAP70], Cd247 and Pik3cb group (Pik3cb, Pik3ca, Pik3cd, Pik3r1, Pik3r3, Pik3r2) by dephosphorylation.
- Pdcd1 activates Ppp2ca group (Ppp2ca, Ppp2cb, Ppp2r1b, Ppp2r1a, Ppp2r2c, Ppp2r2d, Ppp2r2a, Ppp2r3a, Ppp2r3c, Ppp2r5b, Ppp2r5a, Ppp2r5d, Ppp2r5e, Ppp2r5c, 107137806 [PPP2C], 107153732 [PPP2R2]).
- Ppp2ca group inhibits Akt3/Akt1/Akt2 by dephosphorylation.
- Akt3/Akt1/Akt2 inhibits Gsk3b by phosphorylation.
- Akt3/Akt1/Akt2 activates Map3k8 by phosphorylation.
- Map3k8 activates Map3k14 by phosphorylation.
- Map3k14 activates the complex of Ikbkb + Ikbkg + Chuk by phosphorylation.
- Gsk3b inhibits Nfatc2/Nfatc1/Nfatc3 by phosphorylation.
- Pik3cb group is linked to Akt3/Akt1/Akt2 via Phosphatidylinositol-3,4,5-trisphosphate.
- Pik3cb group is linked to Pdpk1 (relation type not given).
- Pdpk1 activates Akt3/Akt1/Akt2 by phosphorylation.
- Bcl10 binds Map3k7.
- The complex of Malt1 + Bcl10 + Card11 activates Ikbkg by ubiquitination.
- Map2k7 activates Map3k7 and Mapk8 group (Mapk8, Mapk10, Mapk9, 107144171 [JNK]) by phosphorylation.
- Mapk8 group activates Fos/Jun by phosphorylation.
- Icos activates Cd40lg and Pik3cb group.
- Cd28 activates Grb2 and Pik3cb group.

[Genes]
- 107134469: mitogen-activated protein kinase 12 isoform X1 [K04441; EC 2.7.11.24]
- 107134485: mitogen-activated protein kinase 11 [K04441; EC 2.7.11.24]
- 107134962: T-cell surface glycoprotein CD3 gamma chain [K06452]
- Ppp2r5b (107135990): serine/threonine-protein phosphatase 2A 56 kDa regulatory subunit beta isoform isoform X1 [K11584]
- Gsk3b (107136282): glycogen synthase kinase-3 beta isoform X1 [K03083; EC 2.7.11.26]
- Cblb (107136344): E3 ubiquitin-protein ligase CBL-B isoform X1 [K22517; EC 2.3.2.27]
- Il2 (107136571): interleukin-2 [K05429]
- 107136763: tyrosine-protein phosphatase non-receptor type 11 [K07293; EC 3.1.3.48]
- Sos1 (107137015): son of sevenless homolog 1 [K03099]
- Ppp3r1 (107137223): calcineurin subunit B type 1 [K06268]
- Nfatc2 (107137245): nuclear factor of activated T-cells, cytoplasmic 2 isoform X2 [K17332]
- 107137806: serine/threonine-protein phosphatase 2A catalytic subunit beta isoform-like [K04382; EC 3.1.3.16]
- Map2k1 (107138000): dual specificity mitogen-activated protein kinase kinase 1 isoform X1 [K04368; EC 2.7.12.2]
- Plcg1 (107138082): 1-phosphatidylinositol 4,5-bisphosphate phosphodiesterase gamma-1 [K01116; EC 3.1.4.11]
- Pak6 (107138233): serine/threonine-protein kinase PAK 6 [K05735; EC 2.7.11.1]
- Rasgrp1 (107138242): RAS guanyl-releasing protein 1 isoform X1 [K04350]
- Cd28 (107138627): T-cell-specific surface glycoprotein CD28 isoform X2 [K06470]
- Ctla4 (107138628): cytotoxic T-lymphocyte protein 4 isoform X1 [K06538]
- Icos (107138629): inducible T-cell costimulator isoform X2 [K06713]
- Pdcd1 (107138881): programmed cell death protein 1 isoform X3 [K06744]
- Ppp2r2c (107138910): protein phosphatase 2, regulatory subunit B, gamma [K04354]
- Tec (107139220): tyrosine-protein kinase Tec [K07364; EC 2.7.10.2]
- Malt1 (107139306): mucosa-associated lymphoid tissue lymphoma translocation protein 1 isoform X1 [K07369; EC 3.4.22.-]
- Pik3r1 (107139438): phosphatidylinositol 3-kinase regulatory subunit alpha isoform X2 [K02649]
- Ifng (107140076): interferon gamma [K04687]
- Cdk4 (107140113): cyclin-dependent kinase 4 [K02089; EC 2.7.11.22]
- Ptprc (107140325): receptor-type tyrosine-protein phosphatase C isoform X1 [K06478; EC 3.1.3.48]
- Map3k8 (107140424): mitogen-activated protein kinase kinase kinase 8 isoform X1 [K04415; EC 2.7.11.25]
- Akt3 (107140468): RAC-gamma serine/threonine-protein kinase isoform X2 [K04456; EC 2.7.11.1]
- Ppp2r5a (107140569): serine/threonine-protein phosphatase 2A 56 kDa regulatory subunit alpha isoform [K11584]
- Il10 (107140606): interleukin-10 [K05443]
- Ppp3ca (107141348): protein phosphatase 3 catalytic subunit alpha isoform X1 [K04348; EC 3.1.3.16]
- Nfkb1 (107141352): nuclear factor NF-kappa-B p105 subunit isoform X1 [K02580]
- Jun (107141712): transcription factor Jun [K04448]
- Pik3r3 (107141811): phosphatidylinositol 3-kinase regulatory subunit gamma [K02649]
- Lck (107142003): tyrosine-protein kinase Lck isoform X1 [K05856; EC 2.7.10.2]
- Cdc42 (107142153): cell division control protein 42 homolog isoform X2 [K04393]
- 107142324: transforming protein RhoA-like [K04513]
- Pik3cb (107143149): phosphatidylinositol 4,5-bisphosphate 3-kinase catalytic subunit beta isoform isoform X1 [K00922; EC 2.7.1.153]
- Ppp2r3a (107143155): serine/threonine-protein phosphatase 2A regulatory subunit B'' subunit alpha [K11583]
- Pak2 (107143215): serine/threonine-protein kinase PAK 2 [K04410; EC 2.7.11.1]
- Dlg1 (107143219): disks large homolog 1 isoform X13 [K12076]
- Nck1 (107143370): cytoplasmic protein NCK1 isoform X1 [K07365]
- Rhoa (107143485): transforming protein RhoA [K04513]
- Sos2 (107143517): son of sevenless homolog 2 [K03099]
- Tnf (107143715): tumor necrosis factor [K03156]
- Nfkbia (107143750): NF-kappa-B inhibitor alpha [K04734]
- Mapk14 (107143838): mitogen-activated protein kinase 14 isoform X1 [K04441; EC 2.7.11.24]
- Mapk13 (107143841): mitogen-activated protein kinase 13 isoform X3 [K04441; EC 2.7.11.24]
- Ppp2r5d (107143927): serine/threonine-protein phosphatase 2A 56 kDa regulatory subunit delta isoform isoform X2 [K11584]
- Nfkbie (107143962): NF-kappa-B inhibitor epsilon [K05872]
- 107144171: LOW QUALITY PROTEIN: mitogen-activated protein kinase 8-like [K04440; EC 2.7.11.24]
- Pik3r2 (107145061): phosphatidylinositol 3-kinase regulatory subunit beta [K02649]
- 107145809: T-cell surface glycoprotein CD3 delta chain [K06450]
- 107145811: T-cell surface glycoprotein CD3 epsilon chain [K06451]
- Ppp2r1b (107145870): serine/threonine-protein phosphatase 2A 65 kDa regulatory subunit A beta isoform isoform X3 [K03456]
- Ppp2r5e (107145931): serine/threonine-protein phosphatase 2A 56 kDa regulatory subunit epsilon isoform isoform X1 [K11584]
- Mapk3 (107146562): mitogen-activated protein kinase 3 [K04371; EC 2.7.11.24]
- Pdpk1 (107146703): 3-phosphoinositide-dependent protein kinase 1 [K06276; EC 2.7.11.1]
- Lat (107146887): linker for activation of T-cells family member 1 isoform X1 [K07362]
- Ppp2r3c (107147135): serine/threonine-protein phosphatase 2A regulatory subunit B'' subunit gamma [K11583]
- Cd247 (107147426): T-cell surface glycoprotein CD3 zeta chain isoform X1 [K06453]
- Ppp3r2 (107147622): calcineurin subunit B type 2 [K06268]
- Il4 (107148001): interleukin-4 [K05430]
- Lcp2 (107148044): lymphocyte cytosolic protein 2 [K07361]
- Itk (107148077): tyrosine-protein kinase ITK/TSK [K07363; EC 2.7.10.2]
- Ppp2ca (107148131): serine/threonine-protein phosphatase 2A catalytic subunit alpha isoform [K04382; EC 3.1.3.16]
- Csf2 (107148177): granulocyte-macrophage colony-stimulating factor [K05427]
- Il5 (107148178): interleukin-5 [K05428]
- Fos (107149351): protein c-Fos [K04379]
- Pik3ca (107149519): phosphatidylinositol 4,5-bisphosphate 3-kinase catalytic subunit alpha isoform [K00922; EC 2.7.1.153]
- Chuk (107149793): inhibitor of nuclear factor kappa-B kinase subunit alpha isoform X1 [K04467; EC 2.7.11.10]
- Raf1 (107150090): RAF proto-oncogene serine/threonine-protein kinase isoform X2 [K04366; EC 2.7.11.1]
- Prkcq (107150218): protein kinase C theta type isoform X1 [K18052; EC 2.7.11.13]
- Map3k14 (107150497): mitogen-activated protein kinase kinase kinase 14 isoform X1 [K04466; EC 2.7.11.25]
- Ppp2r5c (107150625): serine/threonine-protein phosphatase 2A 56 kDa regulatory subunit gamma isoform isoform X5 [K11584]
- Nfatc3 (107151069): nuclear factor of activated T-cells, cytoplasmic 3 [K17333]
- Akt1 (107151082): RAC-alpha serine/threonine-protein kinase isoform X1 [K04456; EC 2.7.11.1]
- Akt2 (107151462): RAC-beta serine/threonine-protein kinase isoform X1 [K04456; EC 2.7.11.1]
- Nfkbib (107151479): NF-kappa-B inhibitor beta [K02581]
- Pak3 (107152400): serine/threonine-protein kinase PAK 3 isoform X1 [K05733; EC 2.7.11.1]
- Cd40lg (107152535): CD40 ligand isoform X2 [K03161]
- Kras (107152729): GTPase KRas isoform X1 [K07827]
- Ppp2r2d (107152929): serine/threonine-protein phosphatase 2A 55 kDa regulatory subunit B delta isoform [K04354]
- 107153326: transforming protein RhoA-like [K04513]
- Mapk8 (107153372): mitogen-activated protein kinase 8 isoform X1 [K04440; EC 2.7.11.24]
- Mapk10 (107153644): mitogen-activated protein kinase 10 isoform X1 [K04440; EC 2.7.11.24]
- 107153732: serine/threonine-protein phosphatase 2A regulatory subunit B [K04354]
- Map3k7 (107153854): mitogen-activated protein kinase kinase kinase 7 isoform X1 [K04427; EC 2.7.11.25]
- Ppp2r2a (107153907): serine/threonine-protein phosphatase 2A 55 kDa regulatory subunit B alpha isoform isoform X1 [K04354]
- Ppp3cc (107153931): serine/threonine-protein phosphatase 2B catalytic subunit gamma isoform isoform X1 [K04348; EC 3.1.3.16]
- Nfatc1 (107153998): nuclear factor of activated T-cells, cytoplasmic 1 isoform X5 [K04446]
- 107154120: tyrosine-protein kinase ZAP-70 [K07360; EC 2.7.10.2]
- 107154287: serine/threonine-protein kinase PAK 2-like [K04410; EC 2.7.11.1]
- Fyn (107154658): tyrosine-protein kinase Fyn isoform X1 [K05703; EC 2.7.10.2]
- Mapk1 (107154676): mitogen-activated protein kinase 1 [K04371; EC 2.7.11.24]
- Ppp3cb (107154781): serine/threonine-protein phosphatase 2B catalytic subunit beta isoform isoform X1 [K04348; EC 3.1.3.16]
- Ptpn6 (107154932): tyrosine-protein phosphatase non-receptor type 6 isoform X1 [K05697; EC 3.1.3.48]
- Cd4 (107154945): T-cell surface glycoprotein CD4 isoform X1 [K06454]
- Ppp2cb (107155364): serine/threonine-protein phosphatase 2A catalytic subunit beta isoform [K04382; EC 3.1.3.16]
- Pik3cd (107155522): phosphatidylinositol 4,5-bisphosphate 3-kinase catalytic subunit delta isoform isoform X1 [K00922; EC 2.7.1.153]
- Grap2 (107155772): GRB2-related adapter protein 2 [K07366]
- Card11 (107155973): caspase recruitment domain-containing protein 11 isoform X1 [K07367]
- Nras (107156178): GTPase NRas [K07828]
- Vav3 (107156565): guanine nucleotide exchange factor VAV3 isoform X3 [K05730]
- Pak1 (107156771): serine/threonine-protein kinase PAK 1 [K04409; EC 2.7.11.1]
- Rela (107156942): transcription factor p65 [K04735]
- Hras (107157108): GTPase HRas isoform X1 [K02833]
- Map2k2 (107157283): dual specificity mitogen-activated protein kinase kinase 2 [K04369; EC 2.7.12.2]
- Vav1 (107157333): proto-oncogene vav [K05730]
- Map2k7 (107157355): dual specificity mitogen-activated protein kinase kinase 7 isoform X1 [K04431; EC 2.7.12.2]
- Grb2 (107157785): growth factor receptor-bound protein 2 [K04364]
- Bcl10 (107158278): B-cell lymphoma/leukemia 10 [K07368]
- Nck2 (107158533): cytoplasmic protein NCK2 [K19862]
- Ptpn11 (107158652): tyrosine-protein phosphatase non-receptor type 11 isoform X2 [K07293; EC 3.1.3.48]
- Ppp2r1a (107159012): serine/threonine-protein phosphatase 2A 65 kDa regulatory subunit A alpha isoform [K03456]
- Vav2 (107159137): guanine nucleotide exchange factor VAV2 isoform X1 [K05730]
- Ikbkb (107159633): inhibitor of nuclear factor kappa-B kinase subunit beta isoform X1 [K07209; EC 2.7.11.10]
- Cd8b (107159698): T-cell surface glycoprotein CD8 beta chain [K06459]
- Cd8a (107159750): T-cell surface glycoprotein CD8 alpha chain [K06458]
- Mapk9 (107159793): mitogen-activated protein kinase 9 isoform X1 [K04440; EC 2.7.11.24]
- 107160230: mitogen-activated protein kinase 12-like isoform X1 [K04441; EC 2.7.11.24]
- Ikbkg (107160284): NF-kappa-B essential modulator isoform X3 [K07210]
- Pak5 (107160861): serine/threonine-protein kinase PAK 5 isoform X1 [K05736; EC 2.7.11.1]

[Compounds on the reference map, across all species]
Calcium cation; Diacylglycerol; D-myo-Inositol 1,4,5-trisphosphate; Phosphatidylinositol-3,4,5-trisphosphate

[Related pathways]
- MAPK signaling pathway; Calcium signaling pathway; NF-kappa B signaling pathway; Ubiquitin mediated proteolysis; PI3K-Akt signaling pathway; Cell adhesion molecule (CAM) interaction; Regulation of actin cytoskeleton
